Phenylalanine metabolism - Natrialba magadii
KEGG pathway nmg00360
Organism: Natrialba magadii (Prokaryotes > Archaea > Methanobacteriota > Natrialba)
The steps and any description are KEGG's general ones. This genome's genes are matched to them by orthology.
Class: Metabolism > Amino acid metabolism

Reactions:
- Phenylacetic acid => Phenylacetyl-CoA. ATP + Phenylacetic acid + CoA <=> AMP + Diphosphate + Phenylacetyl-CoA (R02539, EC 6.2.1.30). Catalysed by phenylacetate-CoA ligase: paaK (Nmag_1029).
- Phenylacetyl-CoA => 2-(1,2-Epoxy-1,2-dihydrophenyl)acetyl-CoA. Phenylacetyl-CoA + Oxygen + NADPH + H+ <=> 2-(1,2-Epoxy-1,2-dihydrophenyl)acetyl-CoA + H2O + NADP+ (R09838, EC 1.14.13.149). Catalysed by ring-1,2-phenylacetyl-CoA epoxidase subunit PaaA: paaA (Nmag_1027); ring-1,2-phenylacetyl-CoA epoxidase subunit PaaB: paaB (Nmag_1026); ring-1,2-phenylacetyl-CoA epoxidase subunit PaaC: paaC (Nmag_1025).
- Phenethylamine <=> Phenylacetaldehyde. Phenethylamine + Oxygen + H2O <=> Phenylacetaldehyde + Ammonia + Hydrogen peroxide (R02613, EC 1.4.3.4). Catalysed by monoamine oxidase: Nmag_2893.
